Organism: Physcomitrium patens
Source: MapMan bin assignment (PLAZA 5.0)

Genes assigned to this bin (3):
- LOC112291496 (nitrate reductase [NADH] 1)
- LOC112287210 (nitrate reductase [NADH])
- LOC112287872 (nitrate reductase [NADH])

MapMan bin: Nutrient uptake > nitrogen assimilation > nitrate assimilation > nitrate reductase
Identifier: 25.1.3.1
Parent bin: Nutrient uptake > nitrogen assimilation > nitrate assimilation
